A KEGG organism pathway
Organism: Propithecus coquereli (Coquerel's sifaka) (Eukaryotes > Animals > Mammals > Primates)
Projected from a reference pathway through KEGG orthologs, so not all of it need apply to this organism.

[Interactions and regulation (reference wiring, genes placed by orthology)]
  UBA1/UBA7 binds UBC group (UBC, RPS27A, 105818097 [RP-L40e], 105818146 [RP-L40e]).
  PRKN has lost its interaction with UBE2L3/105809975 [UBE2L6], the complex of PSMA6 group (PSMA6, PSMA2, PSMA4, PSMA8, PSMA7, PSMA5, PSMA1, PSMA3, PSMB6, PSMB7, PSMB3, PSMB2, PSMB5, PSMB1, PSMB4, 105814731 [PSMA6]) + PSMC2 group (PSMC2, PSMC4, PSMC6, PSMC3, PSMC5, PSMD2, PSMD1, PSMD3, PSMD9, PSMD12, PSMD11, PSMD6, PSMD7, PSMD13, PSMD4, PSMD14, PSMD8, ADRM1, 105817257 [PSMD14]), SNCA, GPR37, SEPTIN5 and SNCAIP.
  UBE2L3/105809975 [UBE2L6] binds UBC group.
  UBC group binds UBC group.
  SNCA inhibits the complex of PSMA6 group + PSMC2 group.
  SNCA inhibits HSPA5.
  HSPA5 inhibits ATF6, ERN1 and EIF2AK3.
  ATF6 induces expression of DDIT3.
  EIF2AK3 activates EIF2S1/105815896 [EIF2S1].
  EIF2S1/105815896 [EIF2S1] activates ATF4.
  ATF4 induces expression of DDIT3.
  ERN1 activates XBP1.
  Adenosine activates ADORA2A.
  ADORA2A activates GNAL/GNAS/105820083 [GNAS].
  GNAL/GNAS/105820083 [GNAS] activates ADCY5.
  ADCY5 activates 3',5'-Cyclic AMP.
  3',5'-Cyclic AMP activates PRKACA/PRKACB.
  Calcium cation activates CALM2 group (CALM2, CALM1, CALM3, CALML6, CALML4, CALML3, CALML5).
  CALM2 group activates CAMK2B group (CAMK2B, CAMK2D, CAMK2A, CAMK2G).
  CAMK2B group activates MAPT by phosphorylation.
  PRKN activates PLCG1.
  PLCG1 activates D-myo-Inositol 1,4,5-trisphosphate and Diacylglycerol.
  D-myo-Inositol 1,4,5-trisphosphate activates ITPR1/ITPR2/ITPR3.
  ITPR1/ITPR2/ITPR3 activates Calcium cation.
  PRKN has lost its interaction with MAOB/MAOA.
  SNCA has lost its interaction with TH.
  Dopamine has lost its interaction with DRD2 and DRD1.
  DRD2 has lost its interaction with GNAI3/GNAI1/GNAI2.
  GNAI3/GNAI1/GNAI2 has lost its interaction with ADCY5.
  DRD1 has lost its interaction with GNAL/GNAS/105820083 [GNAS].
  GNAL/GNAS/105820083 [GNAS] has lost its interaction with ADCY5.
  ADCY5 has lost its interaction with 3',5'-Cyclic AMP.
  3',5'-Cyclic AMP has lost its interaction with PRKACA/PRKACB.
  SNCA inhibits SLC18A2/SLC18A1.
  Rotenone inhibits ND1 group (ND1, ND2, ND3, ND4, ND4L, ND5, ND6, NDUFV1, NDUFV2, NDUFV3, NDUFA1, NDUFA2, NDUFA3, COXFA4L2, NDUFA5, NDUFA6, NDUFA7, NDUFA8, NDUFA10, NDUFAB1, NDUFA11, NDUFA12, NDUFA13, NDUFB1, NDUFB2, NDUFB3, NDUFB4, NDUFB5, NDUFB6, NDUFB7, NDUFB8, NDUFB9, NDUFB10, NDUFB11, NDUFS1, NDUFS2, NDUFS3, NDUFS4, NDUFS5, NDUFS6, NDUFS7, NDUFS8, NDUFC1, NDUFC2, 105809719 [NDUFA2]).
  Manganese inhibits SDHA group (SDHA, SDHB, SDHD, 105827532 [SDHD]).
  1-Methyl-4-phenylpyridinium inhibits ND1 group.
  PINK1 inhibits ND1 group.
  SNCA inhibits ND1 group.
  Calcium cation activates VDAC1 group (VDAC1, SLC25A31, SLC25A4, SLC25A5, SLC25A6, PPIF, VDAC2, VDAC3).
  VDAC1 group activates 105807375 [CYC] group (105807375 [CYC], 105810555 [CYC], 105812509 [CYC], 105815609 [CYC]).
  105807375 [CYC] group activates CASP9.
  CASP9 activates CASP3.
  TRAP1 inhibits 105807375 [CYC] group.
  PINK1 has lost its interaction with HTRA2.
  HTRA2 inhibits 105807375 [CYC] group.
  APAF1 activates CASP9.
  Maneb inhibits CYTB group (CYTB, 105812563 [UQCRFS1], 105813404 [CYC1], 105824355 [QCR1], 105810895 [QCR2], 105814072 [QCR6], 105809797 [QCR7], 105816045 [QCR8], 105810204 [QCR9], 105811286 [QCR10]).
  PINK1 has lost its interaction with PRKN.
  PRKN has lost its interaction with MFN1/MFN2.
  PARK7/105825287 [PARK7] has lost its interaction with BCL2L1/105814728 [BCL2L1].
  BCL2L1/105814728 [BCL2L1] has lost its interaction with BAX.
  BAX activates 105807375 [CYC] group.
  PRKN has lost its interaction with BAX.
  SNCA inhibits KIF5A group (KIF5A, KIF5B, KIF5C, KLC4, KLC1, KLC3, KLC2).
  TUBA4A group (TUBA4A, TUBA1A, TUBA8, TUBAL3, 105815399 [TUBA], 105815409 [TUBA], 105815498 [TUBA], 105815885 [TUBA], 105819624 [TUBA]) binds TUBB4A group (TUBB4A, TUBB, TUBB4B, TUBB1, 105816062 [TUBB], 105820645 [TUBB], 105827242 [TUBB]).
  Reactive oxygen species inhibits KEAP1 and TXN2/TXN.
  TXN2/TXN inhibits the complex of DAXX + MAP3K5.
  The complex of DAXX + MAP3K5 activates MAPK10/MAPK9/105815999 [JNK].
  KEAP1 inhibits NFE2L2.
  NFE2L2 induces expression of TXN2/TXN.
  DAXX has lost its interaction with PARK7/105825287 [PARK7] and TP53.
  PARK7/105825287 [PARK7] has lost its interaction with the complex of DAXX + MAP3K5, NFE2L2 and TP53.
  TP53 induces expression of DUSP1.

[Genes]
  BCL2L1 (105804942): bcl-2-like protein 1 [K04570]
  PSMD6 (105804976): 26S proteasome non-ATPase regulatory subunit 6 [K03037]
  TXN2 (105805217): thioredoxin, mitochondrial [K03671]
  ATF4 (105805232): cyclic AMP-dependent transcription factor ATF-4 [K04374]
  NDUFA6 (105805267): NADH dehydrogenase [ubiquinone] 1 alpha subcomplex subunit 6 [K03950]
  UBE2J1 (105805355): ubiquitin-conjugating enzyme E2 J1 isoform X1 [K10578; EC 2.3.2.23]
  LRRK2 (105805497): leucine-rich repeat serine/threonine-protein kinase 2 [K08844; EC 2.7.11.1]
  UBA7 (105805667): ubiquitin-like modifier-activating enzyme 7 isoform X1 [K10698; EC 6.2.1.45]
  CALM2 (105805895): calmodulin [K02183]
  ATP5F1E (105805900): ATP synthase subunit epsilon, mitochondrial [K02135]
  NDUFB5 (105806237): NADH dehydrogenase [ubiquinone] 1 beta subcomplex subunit 5, mitochondrial [K03961]
  MFN1 (105806239): mitofusin-1 [K21356; EC 3.6.5.-]
  ATF6 (105806404): cyclic AMP-dependent transcription factor ATF-6 alpha [K09054]
  NDUFS2 (105806434): NADH dehydrogenase [ubiquinone] iron-sulfur protein 2, mitochondrial [K03935; EC 7.1.1.2]
  HSPA5 (105806582): 78 kDa glucose-regulated protein [K09490; EC 5.6.1.10]
  PSMB7 (105806589): proteasome subunit beta type-7 [K02739; EC 3.4.25.1]
  105806701: cytochrome c oxidase subunit 7b [K02271]
  ATP5PF (105806914): ATP synthase-coupling factor 6, mitochondrial isoform X1 [K02131]
  105807023: cytochrome c oxidase subunit 6a [K02266]
  CALM1 (105807119): calmodulin [K02183]
  105807267: cytochrome c oxidase subunit 5a [K02264]
  105807308: F-type H+-transporting ATPase subunit gamma [K02136]
  105807375: cytochrome c [K08738]
  KLC4 (105807458): kinesin light chain 4 isoform X1 [K10407]
  PSMD2 (105807577): 26S proteasome non-ATPase regulatory subunit 2 [K03028]
  ITPR2 (105807599): inositol 1,4,5-trisphosphate receptor type 2 [K04959]
  TXN (105807721): thioredoxin [K03671]
  KEAP1 (105807821): kelch-like ECH-associated protein 1 [K10456]
  PRKACA (105807940): cAMP-dependent protein kinase catalytic subunit alpha isoform X1 [K04345; EC 2.7.11.11]
  NDUFA7 (105807952): NADH dehydrogenase [ubiquinone] 1 alpha subcomplex subunit 7 [K03951]
  SLC39A10 (105808093): zinc transporter ZIP10 [K14716]
  PSMA8 (105808189): proteasome subunit alpha type-7-like [K02731; EC 3.4.25.1]
  105808354: cytochrome c oxidase subunit 5b [K02265]
  ATP5F1C (105808520): ATP synthase subunit gamma, mitochondrial [K02136]
  PSMB2 (105808623): proteasome subunit beta type-2 [K02734; EC 3.4.25.1]
  NDUFB4 (105808667): NADH dehydrogenase [ubiquinone] 1 beta subcomplex subunit 4 [K03960]
  ADCY5 (105808688): adenylate cyclase type 5 [K08045; EC 4.6.1.1]
  SLC18A2 (105808722): synaptic vesicular amine transporter [K08155]
  TUBA4A (105808789): tubulin alpha-4A chain isoform X1 [K07374]
  ATP5F1A (105808883): ATP synthase subunit alpha, mitochondrial [K02132]
  NDUFB7 (105808983): NADH dehydrogenase [ubiquinone] 1 beta subcomplex subunit 7 [K03963]
  MAOB (105809033): amine oxidase [flavin-containing] B [K00274; EC 1.4.3.4]
  MAOA (105809065): amine oxidase [flavin-containing] A [K00274; EC 1.4.3.4]
  BAX (105809316): apoptosis regulator BAX [K02159]
  105809322: cytochrome c oxidase subunit 6b [K02267]
  SLC25A31 (105809466): ADP/ATP translocase 4 [K05863]
  NDUFA3 (105809556): NADH dehydrogenase [ubiquinone] 1 alpha subcomplex subunit 3 [K03947]
  105809719: NADH dehydrogenase (ubiquinone) 1 alpha subcomplex subunit 2 [K03946]
  105809747: cytochrome c oxidase subunit 6c [K02268]
  105809797: ubiquinol-cytochrome c reductase subunit 7 [K00417]
  105809975: ubiquitin/ISG15-conjugating enzyme E2 L6-like [K04553; EC 2.3.2.23]
  SLC25A4 (105810108): ADP/ATP translocase 1 [K05863]
  CASP3 (105810111): caspase-3 [K02187; EC 3.4.22.56]
  UBE2L3 (105810190): ubiquitin-conjugating enzyme E2 L3 isoform X1 [K04552; EC 2.3.2.23]
  XBP1 (105810198): LOW QUALITY PROTEIN: X-box-binding protein 1 [K09027]
  105810204: ubiquinol-cytochrome c reductase subunit 9 [K00419]
  EIF2AK3 (105810299): eukaryotic translation initiation factor 2-alpha kinase 3 isoform X1 [K08860; EC 2.7.11.1]
  105810555: cytochrome c [K08738]
  105810742: cytochrome c oxidase subunit 7c [K02272]
  105810895: ubiquinol-cytochrome c reductase core subunit 2 [K00415]
  NDUFAB1 (105810924): acyl carrier protein, mitochondrial [K03955]
  PSMC3 (105811066): 26S protease regulatory subunit 6A [K03065]
  SLC39A13 (105811067): zinc transporter ZIP13 isoform X1 [K14719]
  NDUFS3 (105811072): NADH dehydrogenase [ubiquinone] iron-sulfur protein 3, mitochondrial [K03936; EC 7.1.1.2]
  105811110: cytochrome c oxidase subunit 7a [K02270]
  ATP5F1D (105811230): ATP synthase subunit delta, mitochondrial [K02134]
  105811286: ubiquinol-cytochrome c reductase subunit 10 [K00420]
  NDUFS7 (105811289): NADH dehydrogenase [ubiquinone] iron-sulfur protein 7, mitochondrial [K03940; EC 7.1.1.2]
  105811799: cytochrome c oxidase subunit 7a [K02270]
  TUBB4A (105811880): tubulin beta-4A chain isoform X1 [K07375]
  NDUFA11 (105811892): NADH dehydrogenase [ubiquinone] 1 alpha subcomplex subunit 11 [K03956]
  SLC39A3 (105811945): zinc transporter ZIP3 [K14709]
  105812168: cytochrome c oxidase subunit 4 [K02263]
  NDUFS5 (105812318): NADH dehydrogenase [ubiquinone] iron-sulfur protein 5 [K03938]
  PRKN (105812371): E3 ubiquitin-protein ligase parkin [K04556; EC 2.3.2.31]
  PSMA2 (105812491): proteasome subunit alpha type-2 [K02726; EC 3.4.25.1]
  CAMK2B (105812493): calcium/calmodulin-dependent protein kinase type II subunit beta isoform X1 [K04515; EC 2.7.11.17]
  105812509: cytochrome c [K08738]
  105812563: cytochrome b-c1 complex subunit Rieske, mitochondrial [K00411; EC 7.1.1.8]
  KLC1 (105812612): kinesin light chain 1 isoform X1 [K10407]
  SNCA (105812661): alpha-synuclein isoform X1 [K04528]
  MAPK10 (105812700): mitogen-activated protein kinase 10 isoform X1 [K04440; EC 2.7.11.24]
  ITPR1 (105812706): inositol 1,4,5-trisphosphate receptor type 1 isoform X1 [K04958]
  TRAP1 (105812967): heat shock protein 75 kDa, mitochondrial [K09488]
  NDUFB10 (105813050): NADH dehydrogenase [ubiquinone] 1 beta subcomplex subunit 10 [K03966]
  105813404: ubiquinol-cytochrome c reductase cytochrome c1 subunit [K00413]
  SLC39A4 (105813410): zinc transporter ZIP4 [K14710]
  PSMD11 (105813564): 26S proteasome non-ATPase regulatory subunit 11 [K03036]
  NDUFV2 (105813610): NADH dehydrogenase [ubiquinone] flavoprotein 2, mitochondrial [K03943; EC 7.1.1.2]
  UCHL1 (105813709): ubiquitin carboxyl-terminal hydrolase isozyme L1 [K05611; EC 3.4.19.12]
  GNAI3 (105813715): guanine nucleotide-binding protein G(k) subunit alpha [K04630]
  PSMA5 (105813718): proteasome subunit alpha type-5 [K02729; EC 3.4.25.1]
  105814072: ubiquinol-cytochrome c reductase subunit 6 [K00416]
  RYR3 (105814216): ryanodine receptor 3 [K04963]
  SLC39A2 (105814369): zinc transporter ZIP2 [K14709]
  PSMB5 (105814447): proteasome subunit beta type-5 [K02737; EC 3.4.25.1]
  105814632: F-type H+-transporting ATPase subunit c [K02128]
  DUSP1 (105814660): dual specificity protein phosphatase 1 [K21278; EC 3.1.3.16, 3.1.3.48]
  NDUFB2 (105814705): NADH dehydrogenase [ubiquinone] 1 beta subcomplex subunit 2, mitochondrial [K03958]
  105814707: ubiquitin carboxyl-terminal hydrolase isozyme L1-like [K05611; EC 3.4.19.12]
  105814728: bcl-2-like protein 1 isoform X1 [K04570]
  105814731: LOW QUALITY PROTEIN: proteasome subunit alpha type-6-like [K02730; EC 3.4.25.1]
  RPS27A (105814769): ubiquitin-40S ribosomal protein S27a [K02977]
  GNAL (105814872): guanine nucleotide-binding protein G(olf) subunit alpha isoform X1 [K04633]
  105815021: natural resistance-associated macrophage protein 2 [K21398]
  105815072: cytochrome c oxidase subunit 6a [K02266]
  PSMC2 (105815191): 26S protease regulatory subunit 7 [K03061]
  GNAI1 (105815218): guanine nucleotide-binding protein G(i) subunit alpha-1 isoform X1 [K04630]
  GPR37 (105815299): prosaposin receptor GPR37 [K04243]
  NDUFB1 (105815301): NADH dehydrogenase [ubiquinone] 1 beta subcomplex subunit 1 [K03957]
  TUBA1A (105815384): tubulin alpha-1A chain isoform X1 [K07374]
  105815399: tubulin alpha chain-like [K07374]
  105815409: tubulin alpha-1C chain [K07374]
  105815498: tubulin alpha-1B chain-like [K07374]
  ATP5MC3 (105815572): ATP synthase F(0) complex subunit C3, mitochondrial [K02128]
  NFE2L2 (105815577): nuclear factor erythroid 2-related factor 2 isoform X1 [K05638]
  105815609: cytochrome c [K08738]
  ATP5F1B (105815718): ATP synthase subunit beta, mitochondrial [K02133; EC 7.1.2.2]
  NDUFC2 (105815768): NADH dehydrogenase [ubiquinone] 1 subunit C2 [K03968]
  TUBA8 (105815811): tubulin alpha-8 chain [K07374]
  105815885: tubulin alpha chain-like [K07374]
  105815896: translation initiation factor 2 subunit 1 [K03237]
  105815999: mitogen-activated protein kinase 8 [K04440; EC 2.7.11.24]
  VDAC1 (105816029): voltage-dependent anion-selective channel protein 1 [K05862]
  105816045: ubiquinol-cytochrome c reductase subunit 8 [K00418]
  105816062: tubulin beta-1 chain-like isoform X1 [K07375]
  105816214: cytochrome c oxidase subunit 7a [K02270]
  105816235: cytochrome c oxidase subunit 6b [K02267]
  DDIT3 (105816363): DNA damage-inducible transcript 3 protein [K04452]
  KIF5A (105816408): kinesin heavy chain isoform 5A isoform X1 [K10396; EC 5.6.1.3]
  PSMA4 (105816458): proteasome subunit alpha type-4 [K02728; EC 3.4.25.1]
  TH (105816522): tyrosine 3-monooxygenase isoform X1 [K00501; EC 1.14.16.2]
  COXFA4L2 (105816542): NADH dehydrogenase [ubiquinone] 1 alpha subcomplex subunit 4-like 2 [K03948]
  PSMD13 (105816545): 26S proteasome non-ATPase regulatory subunit 13 [K03039]
  PLCG1 (105816581): 1-phosphatidylinositol 4,5-bisphosphate phosphodiesterase gamma-1 isoform X1 [K01116; EC 3.1.4.11]
  PSMD1 (105816719): LOW QUALITY PROTEIN: 26S proteasome non-ATPase regulatory subunit 1 [K03032]
  UBA1 (105816800): ubiquitin-like modifier-activating enzyme 1 [K03178; EC 6.2.1.45]
  NDUFB11 (105816836): NADH dehydrogenase [ubiquinone] 1 beta subcomplex subunit 11, mitochondrial [K11351]
  UBE2G1 (105816974): LOW QUALITY PROTEIN: ubiquitin-conjugating enzyme E2 G1 [K10575; EC 2.3.2.23]
  SLC39A5 (105816985): zinc transporter ZIP5 [K14711]
  UBE2G2 (105817091): ubiquitin-conjugating enzyme E2 G2 isoform X1 [K04555; EC 2.3.2.23]
  NDUFA5 (105817103): NADH dehydrogenase [ubiquinone] 1 alpha subcomplex subunit 5 [K03949]
  105817257: 26S proteasome regulatory subunit N11 [K03030]
  TUBB (105817283): tubulin beta chain [K07375]
  105817554: F-type H+-transporting ATPase subunit gamma [K02136]
  CALM3 (105817634): calmodulin [K02183]
  KLC3 (105817696): kinesin light chain 3 [K10407]
  SLC11A2 (105817748): natural resistance-associated macrophage protein 2 isoform X1 [K21398]
  SLC25A5 (105817755): ADP/ATP translocase 2 [K05863]
  ATP5MC2 (105817968): ATP synthase F(0) complex subunit C2, mitochondrial [K02128]
  COX7A2L (105817990): cytochrome c oxidase subunit 7a [K02270]
  105818097: ubiquitin-large subunit ribosomal protein L40e [K02927]
  105818146: ubiquitin-large subunit ribosomal protein L40e [K02927]
  NDUFA13 (105818168): NADH dehydrogenase [ubiquinone] 1 alpha subcomplex subunit 13 [K11353]
  PSMA1 (105818236): proteasome subunit alpha type-1 [K02725; EC 3.4.25.1]
  ADRM1 (105818541): proteasomal ubiquitin receptor ADRM1 [K06691]
  PSMA7 (105818550): proteasome subunit alpha type-7 [K02731; EC 3.4.25.1]
  TUBB4B (105818686): tubulin beta-4B chain [K07375]
  KIF5B (105818745): kinesin-1 heavy chain [K10396; EC 5.6.1.3]
  NDUFC1 (105818751): NADH dehydrogenase [ubiquinone] 1 subunit C1, mitochondrial [K03967]
  SEPTIN5 (105818861): septin-5 [K04557]
  CAMK2D (105818927): calcium/calmodulin-dependent protein kinase type II subunit delta [K04515; EC 2.7.11.17]
  105819043: cytochrome c oxidase subunit 8 [K02273]
  MAPT (105819080): microtubule-associated protein tau isoform X1 [K04380]
  NDUFS4 (105819128): NADH dehydrogenase [ubiquinone] iron-sulfur protein 4, mitochondrial [K03937]
  SLC39A8 (105819192): zinc transporter ZIP8 [K14714]
  TP53 (105819395): cellular tumor antigen p53 [K04451]
  NDUFB3 (105819421): NADH dehydrogenase [ubiquinone] 1 beta subcomplex subunit 3 [K03959]
  PSMD14 (105819542): LOW QUALITY PROTEIN: 26S proteasome non-ATPase regulatory subunit 14 [K03030]
  105819624: tubulin alpha-8 chain-like [K07374]
  VDAC3 (105819681): voltage-dependent anion-selective channel protein 3 [K15041]
  EIF2S1 (105819858): eukaryotic translation initiation factor 2 subunit 1 [K03237]
  SLC39A9 (105819886): zinc transporter ZIP9 isoform X1 [K14715]
  TUBB1 (105820072): tubulin beta-1 chain isoform X1 [K07375]
  105820083: neuroendocrine secretory protein 55-like [K04632]
  GNAS (105820084): guanine nucleotide-binding protein G(s) subunit alpha isoforms XLas isoform X1 [K04632]
  SLC25A6 (105820356): ADP/ATP translocase 3 [K05863]
  PSMD12 (105820430): 26S proteasome non-ATPase regulatory subunit 12 [K03035]
  PSMD8 (105820583): 26S proteasome non-ATPase regulatory subunit 8 [K03031]
  PSMC4 (105820609): 26S protease regulatory subunit 6B [K03063]
  NDUFB6 (105820631): NADH dehydrogenase [ubiquinone] 1 beta subcomplex subunit 6 [K03962]
  105820645: tubulin beta-3 chain isoform X1 [K07375]
  ATP5PO (105820827): ATP synthase subunit O, mitochondrial [K02137]
  SOD1 (105820831): superoxide dismutase [Cu-Zn] [K04565; EC 1.15.1.1]
  CALML6 (105820913): LOW QUALITY PROTEIN: calmodulin-like protein 6 [K02183]
  UBE2J2 (105820930): ubiquitin-conjugating enzyme E2 J2 isoform X1 [K04554; EC 2.3.2.23]
  GNAI2 (105821123): guanine nucleotide-binding protein G(i) subunit alpha-2 isoform X1 [K04630]
  HTRA2 (105821488): serine protease HTRA2, mitochondrial [K08669; EC 3.4.21.108]
  PSMA6 (105821498): proteasome subunit alpha type-6 [K02730; EC 3.4.25.1]
  CAMK2A (105821522): calcium/calmodulin-dependent protein kinase type II subunit alpha [K04515; EC 2.7.11.17]
  SLC39A7 (105821672): zinc transporter SLC39A7 isoform X1 [K14713]
  ITPR3 (105821681): inositol 1,4,5-trisphosphate receptor type 3 [K04960]
  DAXX (105821682): death domain-associated protein 6 [K02308]
  PSMB4 (105821892): proteasome subunit beta type-4 [K02736; EC 3.4.25.1]
  SLC39A1 (105821907): zinc transporter ZIP1 [K14709]
  PSMD4 (105821915): 26S proteasome non-ATPase regulatory subunit 4 isoform X1 [K03029]
  ATP5PB (105822085): ATP synthase F(0) complex subunit B1, mitochondrial [K02127]
  SDHD (105822197): succinate dehydrogenase [ubiquinone] cytochrome b small subunit, mitochondrial [K00237]
  DRD2 (105822219): D(2) dopamine receptor isoform X1 [K04145]
  PINK1 (105822308): serine/threonine-protein kinase PINK1, mitochondrial [K05688; EC 2.7.11.1]
  PSMB1 (105822336): proteasome subunit beta type-1 [K02732; EC 3.4.25.1]
  KIF5C (105822459): kinesin heavy chain isoform 5C [K10396; EC 5.6.1.3]
  PSMB6 (105822845): proteasome subunit beta type-6 [K02738; EC 3.4.25.1]
  NDUFV3 (105822913): NADH dehydrogenase [ubiquinone] flavoprotein 3, mitochondrial isoform X1 [K03944]
  SDHA (105823056): succinate dehydrogenase [ubiquinone] flavoprotein subunit, mitochondrial isoform X1 [K00234; EC 1.3.5.1]
  PSMD7 (105823339): 26S proteasome non-ATPase regulatory subunit 7 [K03038]
  NDUFB9 (105823587): NADH dehydrogenase [ubiquinone] 1 beta subcomplex subunit 9 [K03965]
  MAPK9 (105823643): mitogen-activated protein kinase 9 isoform X1 [K04440; EC 2.7.11.24]
  SLC39A12 (105823648): zinc transporter ZIP12 [K14718]
  ADORA2A (105823743): adenosine receptor A2a [K04266]
  PRKACB (105823839): cAMP-dependent protein kinase catalytic subunit beta isoform X1 [K04345; EC 2.7.11.11]
  NDUFS1 (105823905): NADH-ubiquinone oxidoreductase 75 kDa subunit, mitochondrial [K03934; EC 7.1.1.2]
  PSMC5 (105823955): 26S protease regulatory subunit 8 [K03066]
  105823972: cytochrome c oxidase subunit 4 [K02263]
  NDUFA2 (105824035): NADH dehydrogenase [ubiquinone] 1 alpha subcomplex subunit 2 [K03946]
  NDUFS6 (105824114): NADH dehydrogenase [ubiquinone] iron-sulfur protein 6, mitochondrial [K03939]
  PSMD3 (105824126): 26S proteasome non-ATPase regulatory subunit 3 [K03033]
  NDUFB8 (105824308): NADH dehydrogenase [ubiquinone] 1 beta subcomplex subunit 8, mitochondrial [K03964]
  105824355: ubiquinol-cytochrome c reductase core subunit 1 [K00414]
  ATP5MC1 (105824734): ATP synthase F(0) complex subunit C1, mitochondrial [K02128]
  ATP5PD (105824794): ATP synthase subunit d, mitochondrial [K02138]
  SLC39A11 (105824808): zinc transporter ZIP11 [K14717]
  PSMB3 (105824812): proteasome subunit beta type-3 [K02735; EC 3.4.25.1]
  DRD1 (105824849): D(1A) dopamine receptor [K04144]
  SDHB (105824864): succinate dehydrogenase [ubiquinone] iron-sulfur subunit, mitochondrial [K00235; EC 1.3.5.1]
  PARK7 (105824910): protein deglycase DJ-1 [K05687; EC 3.5.1.124]
  MFN2 (105824956): mitofusin-2 [K06030; EC 3.6.5.-]
  CASP9 (105825008): caspase-9 [K04399; EC 3.4.22.62]
  ERN1 (105825063): serine/threonine-protein kinase/endoribonuclease IRE1 [K08852; EC 2.7.11.1, 3.1.26.-]
  SLC18A1 (105825242): chromaffin granule amine transporter [K08155]
  SLC39A14 (105825263): zinc transporter ZIP14 isoform X1 [K14720]
  105825287: protein deglycase DJ-1 [K05687; EC 3.5.1.124]
  CAMK2G (105825452): calcium/calmodulin-dependent protein kinase type II subunit gamma [K04515; EC 2.7.11.17]
  PPIF (105825486): peptidyl-prolyl cis-trans isomerase F, mitochondrial isoform X1 [K09565; EC 5.2.1.8]
  VDAC2 (105825488): voltage-dependent anion-selective channel protein 2 isoform X1 [K15040]
  MCU (105825513): calcium uniporter protein, mitochondrial isoform X1 [K20858]
  NDUFA10 (105825547): NADH dehydrogenase [ubiquinone] 1 alpha subcomplex subunit 10, mitochondrial [K03954]
  UBC (105825561): polyubiquitin-C [K02927]
  PSMD9 (105825671): 26S proteasome non-ATPase regulatory subunit 9 isoform X1 [K06693]
  SLC6A3 (105825819): sodium-dependent dopamine transporter [K05036]
  PSMC6 (105825847): 26S protease regulatory subunit 10B [K03064]
  PSMA3 (105825876): proteasome subunit alpha type-3 [K02727; EC 3.4.25.1]
  APAF1 (105826075): apoptotic protease-activating factor 1 [K02084]
  NDUFA12 (105826090): NADH dehydrogenase [ubiquinone] 1 alpha subcomplex subunit 12 [K11352]
  105826189: cytochrome c oxidase subunit 7b [K02271]
  NDUFA1 (105826272): NADH dehydrogenase [ubiquinone] 1 alpha subcomplex subunit 1 [K03945]
  SNCAIP (105826315): synphilin-1 isoform X1 [K04558]
  NDUFA8 (105826451): NADH dehydrogenase [ubiquinone] 1 alpha subcomplex subunit 8 [K03952]
  CALML4 (105826829): calmodulin-like protein 4 isoform X1 [K02183]
  TUBAL3 (105826892): tubulin alpha chain-like 3 [K07374]
  CALML3 (105826912): calmodulin-like protein 3 [K02183]
  CALML5 (105826917): calmodulin-like protein 5 [K02183]
  MAP3K5 (105827162): mitogen-activated protein kinase kinase kinase 5 [K04426; EC 2.7.11.25]
  105827242: tubulin beta chain-like isoform X1 [K07375]
  NDUFV1 (105827373): NADH dehydrogenase [ubiquinone] flavoprotein 1, mitochondrial [K03942; EC 7.1.1.2]
  KLC2 (105827391): kinesin light chain 2 [K10407]
  NDUFS8 (105827413): NADH dehydrogenase [ubiquinone] iron-sulfur protein 8, mitochondrial isoform X1 [K03941; EC 7.1.1.2]
  105827532: succinate dehydrogenase (ubiquinone) membrane anchor subunit [K00237]
  105827580: cytochrome c oxidase subunit 4 [K02263]
  COX2 (6458115): cytochrome c oxidase subunit II [K02261]
  ATP8 (6458116): ATP synthase F0 subunit 8 [K02125]
  ND4L (6458117): NADH dehydrogenase subunit 4L [K03882; EC 7.1.1.2]
  ND1 (6458118): NADH dehydrogenase subunit 1 [K03878; EC 7.1.1.2]
  ND6 (6458119): NADH dehydrogenase subunit 6 [K03884; EC 7.1.1.2]
  ND3 (6458120): NADH dehydrogenase subunit 3 [K03880; EC 7.1.1.2]
  ND2 (6458121): NADH dehydrogenase subunit 2 [K03879; EC 7.1.1.2]
  CYTB (6458122): cytochrome b [K00412]
  ATP6 (6458123): ATP synthase F0 subunit 6 [K02126]
  COX3 (6458124): cytochrome c oxidase subunit III [K02262]
  COX1 (6458125): cytochrome c oxidase subunit I [K02256; EC 7.1.1.9]
  ND5 (6458126): NADH dehydrogenase subunit 5 [K03883; EC 7.1.1.2]
  ND4 (6458127): NADH dehydrogenase subunit 4 [K03881; EC 7.1.1.2]

[Compounds on the reference map, across all species]
ATP; Oxygen; ADP; Orthophosphate; Diphosphate; AMP; Hydrogen peroxide; Manganese; Calcium cation; L-Tyrosine; Diacylglycerol; Adenosine; 3,4-Dihydroxy-L-phenylalanine; 3',5'-Cyclic AMP; Superoxide; D-myo-Inositol 1,4,5-trisphosphate; Dopamine; 3,4-Dihydroxyphenylacetaldehyde; 1-Methyl-4-phenyl-1,2,3,6-tetrahydropyridine; Rotenone; 1-Methyl-4-phenylpyridinium; Paraquat; Maneb; Hydroxyl radical; Dopamine quinone; Reactive oxygen species

The pathway described above: Parkinson disease - Propithecus coquereli (Coquerel's sifaka)
KEGG pathway pcoq05012
Class: Human Diseases > Neurodegenerative disease

Parkinson disease (PD) is a progressive neurodegenerative movement disorder that results primarily from the death of dopaminergic (DA) neurons in the substantia nigra pars compacta (SNc). Both environmental factors and mutations in familial PD-linked genes such as SNCA, Parkin, DJ-1, PINK1 and LRRK2 are associated with PD pathogenesis. These pathogenic mutations and environmental factors are known to cause disease due to oxidative stress, intracellular Ca2+ homeostasis impairment, mitochondrial dysfunctions and altered protein handling compromising key roles of DA neuronal function and survival. The demise of DA neurons located in the SNc leads to a drop in the dopaminergic input to the striatum, which is hypothesized to impede movement by inducing hypo and hyper activity in striatal spiny projection neurons (SPNs) of the direct (dSPNs) and indirect (iSPNs) pathways in the basal ganglia, respectively.

[Diseases]
  Parkinson disease (H00057)

[Related pathways]
  Oxidative phosphorylation; Tyrosine metabolism; Proteasome; Calcium signaling pathway; Ubiquitin mediated proteolysis; Mitophagy - animal; Protein processing in endoplasmic reticulum; Apoptosis; Dopaminergic synapse
